Pyridoxal 5'-phosphate biosynthesis in Actinokineospora alba

Class: Cofactor biosynthesis. Proteins placed by automatic annotation (unreviewed entries).

Member: pyridoxal 5'-phosphate synthase (glutamine hydrolyzing) (EC 4.3.3.6). Genes: pdxS (SAMN05192558_11098, A0A1H0TPI4)
  aldehydo-D-ribose 5-phosphate + D-glyceraldehyde 3-phosphate + L-glutamine = pyridoxal 5'-phosphate + L-glutamate + phosphate + 3 H2O + H(+) [RHEA:31507]
Member: pyridoxal 5'-phosphate synthase (glutamine hydrolyzing) (EC 4.3.3.6); glutaminase (EC 3.5.1.2). Genes: pdxT (SAMN05192558_11094, A0A1H0TP58)
  aldehydo-D-ribose 5-phosphate + D-glyceraldehyde 3-phosphate + L-glutamine = pyridoxal 5'-phosphate + L-glutamate + phosphate + 3 H2O + H(+) [RHEA:31507]
  L-glutamine + H2O = L-glutamate + NH4(+) [RHEA:15889]
